Achn302451 targets
Actinidia chinensis, PlantRegMap

Method: promoter scan with the factor's binding motif, no further support

Genes with the motif in their promoter (281):
Achn130861, Achn290271, Achn060611, Achn084391, Achn013881, Achn321071, Achn007451, Achn313571, Achn124531, Achn171201, Achn336421, Achn215611, Achn322421, Achn304501, Achn049931, Achn014611, Achn074731, Achn245841, Achn104091, Achn299261, Achn383791, Achn204271, Achn209001, Achn182051, Achn218161,
Achn264471, Achn045041, Achn078331, Achn320771, Achn025281, Achn078601, Achn368741, Achn299781, Achn125601, Achn155771, Achn249061, Achn274221, Achn230931, Achn024721, Achn175531, Achn042941, Achn249681, Achn233891, Achn064821, Achn332421, Achn072411, Achn041091, Achn028851, Achn272731, Achn065741,
Achn149471, Achn061011, Achn218801, Achn348071, Achn257811, Achn373911, Achn237461, Achn168011, Achn025421, Achn018781, Achn306251, Achn068661, Achn050711, Achn309891, Achn384731, Achn146591, Achn115961, Achn204281, Achn029441, Achn082991, Achn232631, Achn146871, Achn188261, Achn302291, Achn357251,
Achn098591, Achn003701, Achn076921, Achn159141, Achn024381, Achn311231, Achn359861, Achn386741, Achn304031, Achn363941, Achn096221, Achn323491, Achn091031, Achn067701, Achn154561, Achn056261, Achn002991, Achn182481, Achn138341, Achn232821, Achn277431, Achn093541, Achn192841, Achn288351, Achn034481,
Achn121571, Achn181821, Achn180691, Achn297921, Achn008531, Achn058391, Achn197271, Achn064681, Achn300621, Achn163751, Achn099331, Achn124101, Achn018491, Achn186431, Achn148531, Achn139361, Achn049641, Achn091701, Achn010791, Achn389221, Achn216941, Achn270261, Achn087061, Achn018761, Achn026991,
Achn301101, Achn057181, Achn093231, Achn187831, Achn367551, Achn044721, Achn094541, Achn180481, Achn152771, Achn231531, Achn350501, Achn198841, Achn376071, Achn012641, Achn301321, Achn348841, Achn346971, Achn376391, Achn081371, Achn383361, Achn318451, Achn194611, Achn020651, Achn356851, Achn104301,
Achn242171, Achn255741, Achn156221, Achn020731, Achn082071, Achn158521, Achn128471, Achn069181, Achn062231, Achn104001, Achn168331, Achn376801, Achn160871, Achn076351, Achn253731, Achn024641, Achn339721, Achn352001, Achn177721, Achn049181, Achn320371, Achn158531, Achn116531, Achn006551, Achn084321,
Achn302151, Achn209411, Achn056471, Achn250921, Achn041851, Achn235101, Achn058001, Achn388941, Achn156861, Achn261731, Achn056861, Achn033231, Achn271991, Achn267881, Achn053331, Achn352341, Achn119121, Achn074931, Achn277201, Achn107751, Achn153191, Achn161281, Achn382911, Achn148721, Achn265341,
Achn025141, Achn183141, Achn185181, Achn042231, Achn326031, Achn161131, Achn272751, Achn029191, Achn118661, Achn116241, Achn357481, Achn357741, Achn216211, Achn050601, Achn125011, Achn184171, Achn027331, Achn169571, Achn018981, Achn003511, Achn345511, Achn012801, Achn244121, Achn287501, Achn196071,
Achn290031, Achn191591, Achn357021, Achn124571, Achn337601, Achn178901, Achn106721, Achn318471, Achn000681, Achn173601, Achn338651, Achn333701, Achn320751, Achn200981, Achn134261, Achn276431, Achn238451, Achn376611, Achn103541, Achn190791, Achn158871, Achn144981, Achn166481, Achn155781, Achn353491,
Achn267971, Achn235771, Achn373681, Achn245341, Achn387311, Achn044301, Achn376081, Achn370241, Achn256981, Achn339771, Achn193271, Achn322281, Achn233401, Achn340811, Achn157061, Achn138671, Achn207761, Achn389241, Achn326411, Achn174011, Achn107481, Achn368121, Achn067221, Achn361221, Achn090771,
Achn028331, Achn201221, Achn071101, Achn130471, Achn370151, Achn115841
